Pathway: RNA polymerase - Pseudomonas imrae
KEGG pathway pim03020
Organism: Pseudomonas imrae (Prokaryotes > Bacteria > other Gammaproteobacteria > Pseudomonas)
Projected from a reference pathway through KEGG orthologs, so not all of it need apply to this organism.
Only part of this genome's gene assignments is listed here.
Class: Genetic Information Processing > Transcription

Genes:
rpoB (OQ460_22745): DNA-directed RNA polymerase subunit beta [K03043; EC 2.7.7.6]
rpoC (OQ460_22740): DNA-directed RNA polymerase subunit beta' [K03046; EC 2.7.7.6]
rpoZ (OQ460_00165): DNA-directed RNA polymerase subunit omega [K03060; EC 2.7.7.6]
